Glycine biosynthesis in Shouchella lehensis G1

Class: Amino-acid biosynthesis. Proteins placed by automatic annotation (unreviewed entries).

Sub-pathway: glycine from L-serine
Step 1 of 1: glycine hydroxymethyltransferase (EC 2.1.2.1). Genes: glyA (BleG1_3722, A0A060M850)
  (6R)-5,10-methylene-5,6,7,8-tetrahydrofolate + glycine + H2O = (6S)-5,6,7,8-tetrahydrofolate + L-serine [RHEA:15481]
